Erythritol degradation in Shimia isoporae

Class: Carbohydrate metabolism. Proteins placed by automatic annotation (unreviewed entries).

Member: L-erythrulose-1-phosphate isomerase (EC 5.3.1.33). Genes: tpiA (BXY66_1834, A0A4V2Q450)
  L-erythrulose 1-phosphate = D-erythrulose 4-phosphate [RHEA:49588]
